Protein translocation > endoplasmic reticulum > co-translational insertion system > SRP (signal recognition particle) complex > component SRP14
Arabidopsis thaliana, MapMan bin assignment (MapMan store resource 532)

Identifier: 23.3.1.1.4
Parent bin: Protein translocation > endoplasmic reticulum > co-translational insertion system > SRP (signal recognition particle) complex

Genes assigned to this bin (1):
- AT2G43640 (Signal recognition particle, SRP9/SRP14 subunit)
